Lipoic acid metabolism - Chitinophaga horti
KEGG pathway chor00785
Organism: Chitinophaga horti (Prokaryotes > Bacteria > Bacteroidota > Chitinophaga)
Genes are placed on KEGG's reference pathway by orthology. The organism may not use every step.
Only part of this genome's gene assignments is listed here.
Class: Metabolism > Metabolism of cofactors and vitamins

Pyruvate oxidation, pyruvate => acetyl-CoA (module M00307, complete in this genome)
1) Pyruvate + Thiamin diphosphate => 2-(alpha-Hydroxyethyl)thiamine diphosphate. Pyruvate + Thiamin diphosphate <=> 2-(alpha-Hydroxyethyl)thiamine diphosphate + CO2 (R00014, EC 1.2.4.1). Catalysed by pyruvate dehydrogenase E1 component subunit alpha: pdhA (MKQ68_08515); pyruvate dehydrogenase E1 component subunit beta: MKQ68_14730.
2) 2-(alpha-Hydroxyethyl)thiamine diphosphate + Enzyme N6-(lipoyl)lysine <=> [Dihydrolipoyllysine-residue acetyltransferase] S-acetyldihydrolipoyllysine + Thiamin diphosphate (R03270, EC 1.2.4.1). Catalysed by pyruvate dehydrogenase E1 component subunit alpha: pdhA; pyruvate dehydrogenase E1 component subunit beta: MKQ68_14730.
3) [Dihydrolipoyllysine-residue acetyltransferase] S-acetyldihydrolipoyllysine => Acetyl-CoA + Enzyme N6-(dihydrolipoyl)lysine. Acetyl-CoA + Enzyme N6-(dihydrolipoyl)lysine <=> CoA + [Dihydrolipoyllysine-residue acetyltransferase] S-acetyldihydrolipoyllysine (R02569, EC 2.3.1.12). Catalysed by pyruvate dehydrogenase E2 component (dihydrolipoyllysine-residue acetyltransferase): MKQ68_18235.
  Alternative to steps 1-3: Pyruvate => Acetyl-CoA. Pyruvate + CoA + NAD+ <=> Acetyl-CoA + CO2 + NADH + H+ (R00209, EC 1.2.1.104). Catalysed by pyruvate dehydrogenase E1 component subunit alpha: pdhA; pyruvate dehydrogenase E1 component subunit beta: MKQ68_14730; dihydrolipoyl dehydrogenase: lpdA (MKQ68_03855); pyruvate dehydrogenase E2 component (dihydrolipoyllysine-residue acetyltransferase): MKQ68_18235.
4) Enzyme N6-(dihydrolipoyl)lysine <=> Enzyme N6-(lipoyl)lysine. Enzyme N6-(dihydrolipoyl)lysine + NAD+ <=> Enzyme N6-(lipoyl)lysine + NADH + H+ (R07618, EC 1.8.1.4). Catalysed by dihydrolipoyl dehydrogenase: lpdA.

Lipoic acid biosynthesis, plants and bacteria, octanoyl-ACP => dihydrolipoyl-E2/H (module M00881, complete in this genome)
1) Octanoyl-[acp] => [Lipoyl-carrier protein E2]-N6-octanoyl-L-lysine. Octanoyl-[acp] + Lipoyl-carrier protein E2 <=> [Lipoyl-carrier protein E2]-N6-octanoyl-L-lysine + Acyl-carrier protein (R12427, EC 2.3.1.181). Catalysed by lipoyl(octanoyl) transferase: lipB (MKQ68_02255).
2) [Lipoyl-carrier protein E2]-N6-octanoyl-L-lysine => Enzyme N6-(dihydrolipoyl)lysine. [Lipoyl-carrier protein E2]-N6-octanoyl-L-lysine + [Fe-S] cluster scaffold protein carrying a [4Fe-4S]2+ cluster + 2 S-Adenosyl-L-methionine + 2 Reduced [2Fe-2S] ferredoxin + 8 H+ <=> Enzyme N6-(dihydrolipoyl)lysine + [Fe-S] cluster scaffold protein + 2 Hydrogen sulfide + 4 Fe2+ + 2 L-Methionine + 2 5'-Deoxyadenosine + 2 Oxidized [2Fe-2S] ferredoxin (R12423, EC 2.8.1.8). Catalysed by lipoyl synthase: lipA (MKQ68_15760).
3) From the substrate of step 1: Octanoyl-[acp] => [Glycine cleavage system H]-N6-octanoyl-L-lysine. Octanoyl-[acp] + Glycine cleavage system H <=> [Glycine cleavage system H]-N6-octanoyl-L-lysine + Acyl-carrier protein (R12428, EC 2.3.1.181). Catalysed by lipoyl(octanoyl) transferase: lipB.
4) [Glycine cleavage system H]-N6-octanoyl-L-lysine => Dihydrolipoylprotein. [Glycine cleavage system H]-N6-octanoyl-L-lysine + [Fe-S] cluster scaffold protein carrying a [4Fe-4S]2+ cluster + 2 S-Adenosyl-L-methionine + 2 Reduced [2Fe-2S] ferredoxin + 8 H+ <=> Dihydrolipoylprotein + [Fe-S] cluster scaffold protein + 2 Hydrogen sulfide + 4 Fe2+ + 2 L-Methionine + 2 5'-Deoxyadenosine + 2 Oxidized [2Fe-2S] ferredoxin (R12424, EC 2.8.1.8). Catalysed by lipoyl synthase: lipA.

Glycine cleavage system (module M00621, complete in this genome)
1) Glycine + Lipoylprotein <=> [Protein]-S8-aminomethyldihydrolipoyllysine + CO2 (R03425, EC 1.4.4.2). Catalysed by glycine cleavage system P protein (glycine dehydrogenase): gcvP (MKQ68_02475).
2) [Protein]-S8-aminomethyldihydrolipoyllysine + Tetrahydrofolate <=> Dihydrolipoylprotein + 5,10-Methylenetetrahydrofolate + Ammonia (R04125, EC 2.1.2.10). Catalysed by glycine cleavage system T protein (aminomethyltransferase): gcvT (MKQ68_22005).
3) Dihydrolipoylprotein <=> Lipoylprotein. Dihydrolipoylprotein + NAD+ <=> Lipoylprotein + NADH + H+ (R03815, EC 1.8.1.4). Catalysed by dihydrolipoyl dehydrogenase: lpdA.
4) From the substrate of step 2: Glycine + Tetrahydrofolate => Ammonia + 5,10-Methylenetetrahydrofolate. Glycine + Tetrahydrofolate + NAD+ <=> 5,10-Methylenetetrahydrofolate + Ammonia + CO2 + NADH + H+ (R01221, EC 1.4.1.27). Catalysed by glycine cleavage system P protein (glycine dehydrogenase): gcvP; dihydrolipoyl dehydrogenase: lpdA; glycine cleavage system T protein (aminomethyltransferase): gcvT; glycine cleavage system H protein: gcvH (MKQ68_19000), gcvH (MKQ68_23595).

Further reactions
  2-Oxoglutarate + Thiamin diphosphate => 3-Carboxy-1-hydroxypropyl-ThPP. 2-Oxoglutarate + Thiamin diphosphate <=> 3-Carboxy-1-hydroxypropyl-ThPP + CO2 (R00621, EC 1.2.4.2). Catalysed by 2-oxoglutarate dehydrogenase E1 component: MKQ68_17175.
  3-Carboxy-1-hydroxypropyl-ThPP + Enzyme N6-(lipoyl)lysine <=> [Dihydrolipoyllysine-residue succinyltransferase] S-succinyldihydrolipoyllysine + Thiamin diphosphate (R03316, EC 1.2.4.2). Catalysed by 2-oxoglutarate dehydrogenase E1 component: MKQ68_17175.
  Links Thiamin diphosphate + 3-Methyl-2-oxobutanoic acid and 2-Methyl-1-hydroxypropyl-ThPP. 3-Methyl-2-oxobutanoic acid + Thiamin diphosphate <=> 2-Methyl-1-hydroxypropyl-ThPP + CO2 (R07599, EC 1.2.4.4). Catalysed by 2-oxoisovalerate dehydrogenase E1 component: MKQ68_00690.
  Links 2-Methyl-1-hydroxypropyl-ThPP + Enzyme N6-(lipoyl)lysine and Thiamin diphosphate + [Dihydrolipoyllysine-residue (2-methylpropanoyl)transferase] S-(2-methylpropanoyl)dihydrolipoyllysine. 2-Methyl-1-hydroxypropyl-ThPP + Enzyme N6-(lipoyl)lysine <=> [Dihydrolipoyllysine-residue (2-methylpropanoyl)transferase] S-(2-methylpropanoyl)dihydrolipoyllysine + Thiamin diphosphate (R07600, EC 1.2.4.4). Catalysed by 2-oxoisovalerate dehydrogenase E1 component: MKQ68_00690.
  Links Thiamin diphosphate + 4-Methyl-2-oxopentanoate and 3-Methyl-1-hydroxybutyl-ThPP. 4-Methyl-2-oxopentanoate + Thiamin diphosphate <=> 3-Methyl-1-hydroxybutyl-ThPP + CO2 (R07601, EC 1.2.4.4). Catalysed by 2-oxoisovalerate dehydrogenase E1 component: MKQ68_00690.
  Links 3-Methyl-1-hydroxybutyl-ThPP + Enzyme N6-(lipoyl)lysine and Thiamin diphosphate + [Dihydrolipoyllysine-residue (2-methylpropanoyl)transferase] S-(3-methylbutanoyl)dihydrolipoyllysine. 3-Methyl-1-hydroxybutyl-ThPP + Enzyme N6-(lipoyl)lysine <=> [Dihydrolipoyllysine-residue (2-methylpropanoyl)transferase] S-(3-methylbutanoyl)dihydrolipoyllysine + Thiamin diphosphate (R07602, EC 1.2.4.4). Catalysed by 2-oxoisovalerate dehydrogenase E1 component: MKQ68_00690.
  Links Thiamin diphosphate + (S)-3-Methyl-2-oxopentanoic acid and 2-Methyl-1-hydroxybutyl-ThPP. (S)-3-Methyl-2-oxopentanoic acid + Thiamin diphosphate <=> 2-Methyl-1-hydroxybutyl-ThPP + CO2 (R07603, EC 1.2.4.4). Catalysed by 2-oxoisovalerate dehydrogenase E1 component: MKQ68_00690.
  Links 2-Methyl-1-hydroxybutyl-ThPP + Enzyme N6-(lipoyl)lysine and Thiamin diphosphate + [Dihydrolipoyllysine-residue (2-methylpropanoyl)transferase] S-(2-methylbutanoyl)dihydrolipoyllysine. 2-Methyl-1-hydroxybutyl-ThPP + Enzyme N6-(lipoyl)lysine <=> [Dihydrolipoyllysine-residue (2-methylpropanoyl)transferase] S-(2-methylbutanoyl)dihydrolipoyllysine + Thiamin diphosphate (R07604, EC 1.2.4.4). Catalysed by 2-oxoisovalerate dehydrogenase E1 component: MKQ68_00690.
  [Dihydrolipoyllysine-residue succinyltransferase] S-glutaryldihydrolipoyllysine => Enzyme N6-(dihydrolipoyl)lysine + Glutaryl-CoA. Glutaryl-CoA + Enzyme N6-(dihydrolipoyl)lysine <=> CoA + [Dihydrolipoyllysine-residue succinyltransferase] S-glutaryldihydrolipoyllysine (R02571, EC 2.3.1.61). Catalysed by 2-oxoglutarate dehydrogenase E2 component (dihydrolipoamide succinyltransferase): MKQ68_14560, odhB (MKQ68_17170).
  [Dihydrolipoyllysine-residue succinyltransferase] S-succinyldihydrolipoyllysine => Succinyl-CoA + Enzyme N6-(dihydrolipoyl)lysine. Succinyl-CoA + Enzyme N6-(dihydrolipoyl)lysine <=> CoA + [Dihydrolipoyllysine-residue succinyltransferase] S-succinyldihydrolipoyllysine (R02570, EC 2.3.1.61). Catalysed by 2-oxoglutarate dehydrogenase E2 component (dihydrolipoamide succinyltransferase): MKQ68_14560, odhB.

Modules complete in this genome
  Glycine cleavage system (M00621)
  Pyruvate oxidation, pyruvate => acetyl-CoA (M00307)
  Lipoic acid biosynthesis, plants and bacteria, octanoyl-ACP => dihydrolipoyl-E2/H (M00881)
